Organism: Achromobacter spanius. Proteins placed by automatic annotation (unreviewed entries).

Member: cytochrome-c oxidase (EC 7.1.1.9). Genes: ctaD (CLM73_01035, A0A2S0I223), ccoN (CLM73_18035, A0A2S0IA53)
  4 Fe(II)-[cytochrome c] + O2 + 8 H(+)(in) = 4 Fe(III)-[cytochrome c] + 2 H2O + 4 H(+)(out) [RHEA:11436]
Other members. Genes: ccoP (CLM73_18020, A0A2S0I9Y8)

Pathway: oxidative phosphorylation (energy metabolism) in Achromobacter spanius.
